Cytoskeleton organisation > plastid movement
Dioscorea dumetorum, MapMan bin assignment (PLAZA 5.0)

Identifier: 20.5
Parent bin: Cytoskeleton organisation
Child terms with annotated genes: Cytoskeleton organisation > plastid movement > motility factor (CHUP) (2); Cytoskeleton organisation > plastid movement > accessory motility factor (KAC) (3); Cytoskeleton organisation > plastid movement > actin filament-bundling factor (THRUMIN) (2); Cytoskeleton organisation > plastid movement > actin stability factor (PMI1) (2); Cytoskeleton organisation > plastid movement > actin stability co-factor (PMIR) (2); Cytoskeleton organisation > plastid movement > WEB1-PMI2 actin filament reorganisation complex (3)

Cytoskeleton organisation > plastid movement > motility factor (CHUP) (2):
DDU029G0100, DDU721G0008

Cytoskeleton organisation > plastid movement > accessory motility factor (KAC) (3):
DDU541G0002, DDU544G0061, DDU833G0002

Cytoskeleton organisation > plastid movement > actin filament-bundling factor (THRUMIN) (2):
- DDU556G0833
- DDU625G0012

Cytoskeleton organisation > plastid movement > actin stability factor (PMI1) (2):
DDU469G0198, DDU689G0118

Cytoskeleton organisation > plastid movement > actin stability co-factor (PMIR) (2):
- DDU225G0010
- DDU314G0134

Cytoskeleton organisation > plastid movement > WEB1-PMI2 actin filament reorganisation complex (3):
- DDU046G0032
- DDU544G0078
- DDU486G0097
